Organism: Physcomitrium patens
Source: MapMan bin assignment (PLAZA 5.0)

Genes assigned to this bin (4):
LOC112278059, LOC112292294, LOC112294595, Pp3c12_8940

MapMan bin: Vesicle trafficking > post-Golgi trafficking > clathrin coated vesicle (CCV) machinery > AP-1 trans-Golgi network cargo adaptor complex > large subunit gamma (AP1G)
Identifier: 22.3.1.2.1
Parent bin: Vesicle trafficking > post-Golgi trafficking > clathrin coated vesicle (CCV) machinery > AP-1 trans-Golgi network cargo adaptor complex
